Glycolysis in Streptosporangium becharense

Class: Carbohydrate degradation. Proteins placed by automatic annotation (unreviewed entries).

Sub-pathway: D-glyceraldehyde 3-phosphate and glycerone phosphate from D-glucose
Step 2 of 4: glucose-6-phosphate isomerase (EC 5.3.1.9). Genes: pgi (F4562_001021, A0A7W9ID01)
  alpha-D-glucose 6-phosphate = beta-D-fructose 6-phosphate [RHEA:11816]
Step 3 of 4: diphosphate--fructose-6-phosphate 1-phosphotransferase (EC 2.7.1.90). Genes: pfp (F4562_001468, A0A7W9IDS2)
  beta-D-fructose 6-phosphate + diphosphate = beta-D-fructose 1,6-bisphosphate + phosphate + H(+) [RHEA:13613]
Step 4 of 4: fructose-bisphosphate aldolase (EC 4.1.2.13). Genes: F4562_003124 (A0A7W9MGF8)
  beta-D-fructose 1,6-bisphosphate = D-glyceraldehyde 3-phosphate + dihydroxyacetone phosphate [RHEA:14729]

Sub-pathway: D-glyceraldehyde 3-phosphate from glycerone phosphate
Step 1 of 1: triose-phosphate isomerase (EC 5.3.1.1). Genes: tpiA (F4562_001034, A0A7W9IC43)
  D-glyceraldehyde 3-phosphate = dihydroxyacetone phosphate [RHEA:18585]

Sub-pathway: pyruvate from D-glyceraldehyde 3-phosphate
Step 2 of 5: phosphoglycerate kinase (EC 2.7.2.3). Genes: pgk (F4562_001035, A0A7W9ID63)
  (2R)-3-phosphoglycerate + ATP = (2R)-3-phospho-glyceroyl phosphate + ADP [RHEA:14801]
Step 3 of 5: phosphoglycerate mutase (2,3-diphosphoglycerate-dependent) (EC 5.4.2.11); phosphoglycerate mutase (2,3-diphosphoglycerate-independent) (EC 5.4.2.12). Genes: gpmA (F4562_002769, A0A7W9IFD8)
  (2R)-2-phosphoglycerate = (2R)-3-phosphoglycerate [RHEA:15901]
Step 4 of 5: phosphopyruvate hydratase (EC 4.2.1.11). Genes: eno (F4562_004127, A0A7W9MHL9)
  (2R)-2-phosphoglycerate = phosphoenolpyruvate + H2O [RHEA:10164]
Step 5 of 5: pyruvate kinase (EC 2.7.1.40). Genes: F4562_001309 (A0A7W9MER2)
  pyruvate + ATP = phosphoenolpyruvate + ADP + H(+) [RHEA:18157]
